Pathway: Purine metabolism - Liquorilactobacillus hordei
KEGG pathway lhw00230
Organism: Liquorilactobacillus hordei (Prokaryotes > Bacteria > Bacilli > Liquorilactobacillus)
Projected from a reference pathway through KEGG orthologs, so not all of it need apply to this organism.
Class: Metabolism > Nucleotide metabolism

De novo purine biosynthesis, PRPP + glutamine => IMP (module M00048, complete in this genome):
1) 5-Phospho-alpha-D-ribose 1-diphosphate + L-Glutamine => 5-Phosphoribosylamine. 5-Phosphoribosylamine + Diphosphate + L-Glutamate <=> L-Glutamine + 5-Phospho-alpha-D-ribose 1-diphosphate + H2O (R01072, EC 2.4.2.14). Catalysed by amidophosphoribosyltransferase: BSQ49_03485.
2) 5-Phosphoribosylamine => 5'-Phosphoribosylglycinamide. ATP + 5-Phosphoribosylamine + Glycine <=> ADP + Orthophosphate + 5'-Phosphoribosylglycinamide (R04144, EC 6.3.4.13). Catalysed by phosphoribosylamine---glycine ligase: BSQ49_03505.
3) 5'-Phosphoribosylglycinamide => 5'-Phosphoribosyl-N-formylglycinamide. 10-Formyltetrahydrofolate + 5'-Phosphoribosylglycinamide <=> Tetrahydrofolate + 5'-Phosphoribosyl-N-formylglycinamide (R04325, EC 2.1.2.2). Catalysed by phosphoribosylglycinamide formyltransferase 1: BSQ49_03495.
4) 5'-Phosphoribosyl-N-formylglycinamide => 2-(Formamido)-N1-(5'-phosphoribosyl)acetamidine. ATP + 5'-Phosphoribosyl-N-formylglycinamide + L-Glutamine + H2O <=> ADP + Orthophosphate + 2-(Formamido)-N1-(5'-phosphoribosyl)acetamidine + L-Glutamate (R04463, EC 6.3.5.3). Catalysed by phosphoribosylformylglycinamidine synthase subunit PurS: BSQ49_03470; phosphoribosylformylglycinamidine synthase subunit PurQ / glutaminase: BSQ49_03475; phosphoribosylformylglycinamidine synthase subunit PurL: BSQ49_03480.
5) 2-(Formamido)-N1-(5'-phosphoribosyl)acetamidine => Aminoimidazole ribotide. ATP + 2-(Formamido)-N1-(5'-phosphoribosyl)acetamidine <=> ADP + Orthophosphate + Aminoimidazole ribotide (R04208, EC 6.3.3.1). Catalysed by phosphoribosylformylglycinamidine cyclo-ligase: BSQ49_03490.
6) Aminoimidazole ribotide => 5-Carboxyamino-1-(5-phospho-D-ribosyl)imidazole. ATP + Aminoimidazole ribotide + HCO3- <=> ADP + Orthophosphate + 5-Carboxyamino-1-(5-phospho-D-ribosyl)imidazole (R07404, EC 6.3.4.18). Catalysed by 5-(carboxyamino)imidazole ribonucleotide synthase: BSQ49_01890, BSQ49_03455.
7) 5-Carboxyamino-1-(5-phospho-D-ribosyl)imidazole <=> 1-(5-Phospho-D-ribosyl)-5-amino-4-imidazolecarboxylate (R07405, EC 5.4.99.18). Catalysed by 5-(carboxyamino)imidazole ribonucleotide mutase: BSQ49_03450.
8) 1-(5-Phospho-D-ribosyl)-5-amino-4-imidazolecarboxylate <=> 1-(5'-Phosphoribosyl)-5-amino-4-(N-succinocarboxamide)-imidazole. ATP + 1-(5-Phospho-D-ribosyl)-5-amino-4-imidazolecarboxylate + L-Aspartate <=> ADP + Orthophosphate + 1-(5'-Phosphoribosyl)-5-amino-4-(N-succinocarboxamide)-imidazole (R04591, EC 6.3.2.6). Catalysed by phosphoribosylaminoimidazole-succinocarboxamide synthase: BSQ49_03465.
9) 1-(5'-Phosphoribosyl)-5-amino-4-(N-succinocarboxamide)-imidazole <=> 1-(5'-Phosphoribosyl)-5-amino-4-imidazolecarboxamide. 1-(5'-Phosphoribosyl)-5-amino-4-(N-succinocarboxamide)-imidazole <=> Fumarate + 1-(5'-Phosphoribosyl)-5-amino-4-imidazolecarboxamide (R04559, EC 4.3.2.2). Catalysed by adenylosuccinate lyase: BSQ49_03460.
10) 1-(5'-Phosphoribosyl)-5-amino-4-imidazolecarboxamide => 1-(5'-Phosphoribosyl)-5-formamido-4-imidazolecarboxamide. 10-Formyltetrahydrofolate + 1-(5'-Phosphoribosyl)-5-amino-4-imidazolecarboxamide <=> Tetrahydrofolate + 1-(5'-Phosphoribosyl)-5-formamido-4-imidazolecarboxamide (R04560, EC 2.1.2.3). Catalysed by phosphoribosylaminoimidazolecarboxamide formyltransferase / IMP cyclohydrolase: BSQ49_03500.
11) 1-(5'-Phosphoribosyl)-5-formamido-4-imidazolecarboxamide <=> IMP. IMP + H2O <=> 1-(5'-Phosphoribosyl)-5-formamido-4-imidazolecarboxamide (R01127, EC 3.5.4.10). Catalysed by phosphoribosylaminoimidazolecarboxamide formyltransferase / IMP cyclohydrolase: BSQ49_03500.

Guanine ribonucleotide biosynthesis, IMP => GDP,GTP (module M00050, complete in this genome):
1) IMP => Xanthosine 5'-phosphate. IMP + NAD+ + H2O <=> Xanthosine 5'-phosphate + NADH + H+ (R01130, EC 1.1.1.205). Catalysed by IMP dehydrogenase: BSQ49_10470.
2) Xanthosine 5'-phosphate => GMP. ATP + Xanthosine 5'-phosphate + Ammonia <=> AMP + Diphosphate + GMP (R01230, EC 6.3.5.2). Catalysed by GMP synthase (glutamine-hydrolysing): BSQ49_01105. Alternatively: ATP + Xanthosine 5'-phosphate + L-Glutamine + H2O <=> AMP + Diphosphate + GMP + L-Glutamate (R01231, EC 6.3.5.2). Catalysed by GMP synthase (glutamine-hydrolysing): BSQ49_01105.
3) GMP <=> GDP. ATP + GMP <=> ADP + GDP (R00332, EC 2.7.4.8). Catalysed by guanylate kinase: BSQ49_01015, BSQ49_07675.
4) GDP <=> GTP. ATP + GDP <=> ADP + GTP (R00330, EC 2.7.4.6). Catalysed by nucleoside-diphosphate kinase: BSQ49_05360.

Adenine ribonucleotide biosynthesis, IMP => ADP,ATP (module M00049, complete in this genome):
1) IMP => N6-(1,2-Dicarboxyethyl)-AMP. GTP + IMP + L-Aspartate <=> GDP + Orthophosphate + N6-(1,2-Dicarboxyethyl)-AMP (R01135, EC 6.3.4.4). Catalysed by adenylosuccinate synthase: BSQ49_00075.
2) N6-(1,2-Dicarboxyethyl)-AMP => AMP. N6-(1,2-Dicarboxyethyl)-AMP <=> Fumarate + AMP (R01083, EC 4.3.2.2). Catalysed by adenylosuccinate lyase: BSQ49_03460.
3) AMP <=> ADP. ATP + AMP <=> 2 ADP (R00127, EC 2.7.4.3). Catalysed by adenylate kinase: BSQ49_01650.
4) ADP <=> ATP. ATP + NDP <=> ADP + Nucleoside triphosphate (R00331, EC 2.7.4.6). Catalysed by nucleoside-diphosphate kinase: BSQ49_05360.

Deoxyribonucleotide biosynthesis, ADP/GDP/CDP/UDP => dATP/dGTP/dCTP/dUTP (module M00053, complete in this genome):
1) ADP => dADP. dADP + Thioredoxin disulfide + H2O <=> Thioredoxin + ADP (R02017, EC 1.17.4.1). Catalysed by ribonucleoside-diphosphate reductase alpha chain: BSQ49_02845, BSQ49_11640; ribonucleoside-diphosphate reductase beta chain: BSQ49_02840, BSQ49_11630, BSQ49_11635.
2) dADP <=> dATP. ATP + dADP <=> ADP + dATP (R01137, EC 2.7.4.6). Catalysed by nucleoside-diphosphate kinase: BSQ49_05360.
3) New starting compound: GDP => dGDP. dGDP + Thioredoxin disulfide + H2O <=> GDP + Thioredoxin (R02019, EC 1.17.4.1). Catalysed by ribonucleoside-diphosphate reductase alpha chain: BSQ49_02845, BSQ49_11640; ribonucleoside-diphosphate reductase beta chain: BSQ49_02840, BSQ49_11630, BSQ49_11635.
4) dGDP <=> dGTP. ATP + dGDP <=> ADP + dGTP (R01857, EC 2.7.4.6). Catalysed by nucleoside-diphosphate kinase: BSQ49_05360.
5) New starting compound: CDP => dCDP. dCDP + Thioredoxin disulfide + H2O <=> Thioredoxin + CDP (R02024, EC 1.17.4.1). Catalysed by ribonucleoside-diphosphate reductase alpha chain: BSQ49_02845, BSQ49_11640; ribonucleoside-diphosphate reductase beta chain: BSQ49_02840, BSQ49_11630, BSQ49_11635.
6) dCDP => dCTP. ATP + dCDP <=> ADP + dCTP (R02326, EC 2.7.4.6). Catalysed by nucleoside-diphosphate kinase: BSQ49_05360.
7) New starting compound: UDP => dUDP. dUDP + Thioredoxin disulfide + H2O <=> Thioredoxin + UDP (R02018, EC 1.17.4.1). Catalysed by ribonucleoside-diphosphate reductase alpha chain: BSQ49_02845, BSQ49_11640; ribonucleoside-diphosphate reductase beta chain: BSQ49_02840, BSQ49_11630, BSQ49_11635.
8) dUDP => dUTP. ATP + dUDP <=> ADP + dUTP (R02331, EC 2.7.4.6). Catalysed by nucleoside-diphosphate kinase: BSQ49_05360.

Further reactions:
* Guanine => Xanthine. Guanine + H2O <=> Xanthine + Ammonia (R01676, EC 3.5.4.3). Catalysed by guanine deaminase: BSQ49_09050.
* D-Ribose 5-phosphate => 5-Phospho-alpha-D-ribose 1-diphosphate. ATP + D-Ribose 5-phosphate <=> AMP + 5-Phospho-alpha-D-ribose 1-diphosphate (R01049, EC 2.7.6.1). Catalysed by ribose-phosphate pyrophosphokinase: BSQ49_00935, BSQ49_02410.
* 1-(5'-Phosphoribosyl)-5-amino-4-imidazolecarboxamide <=> 5-Amino-4-imidazolecarboxyamide. 1-(5'-Phosphoribosyl)-5-amino-4-imidazolecarboxamide + Diphosphate <=> 5-Amino-4-imidazolecarboxyamide + 5-Phospho-alpha-D-ribose 1-diphosphate (R04378, EC 2.4.2.7). Catalysed by adenine phosphoribosyltransferase: BSQ49_07755, BSQ49_10690.
* Hypoxanthine => IMP. IMP + Diphosphate <=> Hypoxanthine + 5-Phospho-alpha-D-ribose 1-diphosphate (R01132, EC 2.4.2.8). Catalysed by hypoxanthine phosphoribosyltransferase: BSQ49_02605.
* dAMP <=> dADP. ATP + dAMP <=> ADP + dADP (R01547, EC 2.7.4.3). Catalysed by adenylate kinase: BSQ49_01650.
* AMP <=> Adenine. AMP + Diphosphate <=> Adenine + 5-Phospho-alpha-D-ribose 1-diphosphate (R00190, EC 2.4.2.7). Catalysed by adenine phosphoribosyltransferase: BSQ49_07755, BSQ49_10690.
* Xanthine => Xanthosine 5'-phosphate. Xanthosine 5'-phosphate + Diphosphate <=> Xanthine + 5-Phospho-alpha-D-ribose 1-diphosphate (R02142, EC 2.4.2.22, 2.4.2.8). Catalysed by hypoxanthine phosphoribosyltransferase: BSQ49_02605; xanthine phosphoribosyltransferase: BSQ49_01880.
* 3',5'-Cyclic AMP => AMP. 3',5'-Cyclic AMP + H2O <=> AMP (R00191, EC 3.1.4.53). Catalysed by 3',5'-cyclic-AMP phosphodiesterase: BSQ49_10375.
* ATP => dATP. ATP + Formate <=> dATP + CO2 + H2O (R11634, EC 1.1.98.6). Catalysed by ribonucleoside-triphosphate reductase (formate): BSQ49_03235.
* GMP => IMP. IMP + Ammonia + NADP+ <=> GMP + NADPH + H+ (R01134, EC 1.7.1.7). Catalysed by GMP reductase: BSQ49_03315.
* Guanine => GMP. GMP + Diphosphate <=> Guanine + 5-Phospho-alpha-D-ribose 1-diphosphate (R01229, EC 2.4.2.22, 2.4.2.8). Catalysed by hypoxanthine phosphoribosyltransferase: BSQ49_02605; xanthine phosphoribosyltransferase: BSQ49_01880.
* dGTP => dGMP. dGTP + H2O <=> dGMP + Diphosphate (R01855, EC 3.6.1.-). Catalysed by XTP/dITP diphosphohydrolase: BSQ49_03790.
* dGMP <=> dGDP. ATP + dGMP <=> ADP + dGDP (R02090, EC 2.7.4.8). Catalysed by guanylate kinase: BSQ49_01015, BSQ49_07675.
* N6-Succino-2-amino-2'-deoxyadenylate => dZMP. N6-Succino-2-amino-2'-deoxyadenylate <=> dZMP + Fumarate (R12851, EC 4.3.2.2). Catalysed by adenylosuccinate lyase: BSQ49_03460.
* dZMP => dZDP. dZMP + ATP <=> dZDP + ADP (R12852, EC 2.7.4.8). Catalysed by guanylate kinase: BSQ49_01015, BSQ49_07675.
* dZDP => dZTP. dZDP + ATP <=> dZTP + ADP (R12853, EC 2.7.4.6). Catalysed by nucleoside-diphosphate kinase: BSQ49_05360.
* GTP => Guanosine 3'-diphosphate 5'-triphosphate. ATP + GTP <=> AMP + Guanosine 3'-diphosphate 5'-triphosphate (R00429, EC 2.7.6.5). Catalysed by GTP diphosphokinase / guanosine-3',5'-bis(diphosphate) 3'-diphosphatase: BSQ49_06605; GTP pyrophosphokinase: BSQ49_03285, BSQ49_09410.
* Guanosine 3'-diphosphate 5'-triphosphate <=> Guanosine 3',5'-bis(diphosphate). Guanosine 3'-diphosphate 5'-triphosphate + H2O <=> Guanosine 3',5'-bis(diphosphate) + Orthophosphate (R03409, EC 3.6.1.11, 3.6.1.40). Catalysed by exopolyphosphatase / guanosine-5'-triphosphate,3'-diphosphate pyrophosphatase: BSQ49_02320, BSQ49_04575, BSQ49_04585.
* Guanosine 3',5'-bis(diphosphate) <=> GDP. Guanosine 3',5'-bis(diphosphate) + H2O <=> GDP + Diphosphate (R00336, EC 3.1.7.2). Catalysed by GTP diphosphokinase / guanosine-3',5'-bis(diphosphate) 3'-diphosphatase: BSQ49_06605.
* GTP => dGTP. GTP + Formate <=> dGTP + CO2 + H2O (R11633, EC 1.1.98.6). Catalysed by ribonucleoside-triphosphate reductase (formate): BSQ49_03235.
* IDP <=> ITP. ATP + IDP <=> ADP + ITP (R00722, EC 2.7.4.6). Catalysed by nucleoside-diphosphate kinase: BSQ49_05360.
* ITP => IMP. ITP + H2O <=> IMP + Diphosphate (R00720, EC 3.6.1.66). Catalysed by XTP/dITP diphosphohydrolase: BSQ49_03790.
* ADP-ribose => D-Ribose 5-phosphate. ADP-ribose + H2O <=> AMP + D-Ribose 5-phosphate (R01054, EC 3.6.1.13, 3.6.1.-). Catalysed by ADP-ribose diphosphatase: BSQ49_07430.
* alpha-D-Ribose 1-phosphate <=> D-Ribose 5-phosphate (R01057, EC 5.4.2.2). Catalysed by phosphoglucomutase: BSQ49_03095.
* XTP => Xanthosine 5'-phosphate. XTP + H2O <=> Xanthosine 5'-phosphate + Diphosphate (R02720, EC 3.6.1.66). Catalysed by XTP/dITP diphosphohydrolase: BSQ49_03790.
* dIDP <=> dITP. ATP + dIDP <=> ADP + dITP (R03530, EC 2.7.4.6). Catalysed by nucleoside-diphosphate kinase: BSQ49_05360.
* dITP => 2'-Deoxyinosine 5'-phosphate. dITP + H2O <=> 2'-Deoxyinosine 5'-phosphate + Diphosphate (R03531, EC 3.6.1.66). Catalysed by XTP/dITP diphosphohydrolase: BSQ49_03790.
* 2',3'-Cyclic AMP => 3'-AMP. 2',3'-Cyclic AMP + H2O <=> 3'-AMP (R03537, EC 3.1.4.16). Catalysed by 2',3'-cyclic-nucleotide 2'-phosphodiesterase / 3'-nucleotidase: BSQ49_09160; 2',3'-cyclic-nucleotide 2'-phosphodiesterase: BSQ49_03545.
* 3'-AMP => Adenosine. 3'-AMP + H2O <=> Adenosine + Orthophosphate (R01562, EC 3.1.3.6). Catalysed by 2',3'-cyclic-nucleotide 2'-phosphodiesterase / 3'-nucleotidase: BSQ49_09160.
* 2',3'-Cyclic GMP => Guanosine 3'-phosphate. 2',3'-Cyclic GMP + H2O <=> Guanosine 3'-phosphate (R05135, EC 3.1.4.16). Catalysed by 2',3'-cyclic-nucleotide 2'-phosphodiesterase / 3'-nucleotidase: BSQ49_09160; 2',3'-cyclic-nucleotide 2'-phosphodiesterase: BSQ49_03545.
* Guanosine 3'-phosphate => Guanosine. Guanosine 3'-phosphate + H2O <=> Guanosine + Orthophosphate (R02148, EC 3.1.3.6). Catalysed by 2',3'-cyclic-nucleotide 2'-phosphodiesterase / 3'-nucleotidase: BSQ49_09160.

Modules complete in this genome:
* De novo purine biosynthesis, PRPP + glutamine => IMP (M00048)
* Adenine ribonucleotide biosynthesis, IMP => ADP,ATP (M00049)
* Guanine ribonucleotide biosynthesis, IMP => GDP,GTP (M00050)
* Deoxyribonucleotide biosynthesis, ADP/GDP/CDP/UDP => dATP/dGTP/dCTP/dUTP (M00053)
* PRPP biosynthesis, ribose-5P => PRPP (M00005)
